Organism: Enterovibrio coralii. Proteins placed by automatic annotation (unreviewed entries).

Sub-pathway: phosphatidylethanolamine from CDP-diacylglycerol
Step 2 of 2: phosphatidylserine decarboxylase (EC 4.1.1.65). Genes: psd (ATN88_24530, A0A135I9U2)
  a 1,2-diacyl-sn-glycero-3-phospho-L-serine + H(+) = a 1,2-diacyl-sn-glycero-3-phosphoethanolamine + CO2 [RHEA:20828]

Pathway: phosphatidylethanolamine biosynthesis (phospholipid metabolism) in Enterovibrio coralii.
